One subsystem of EMBL GEMs Saccharomonospora marina XMU15, a genome-scale metabolic model of Saccharomonospora marina XMU15: 5 reactions and 2 genes.
The model file names no subsystems; reactions are grouped by the subsystem or pathway that their identifiers have in BiGG, VMH, KEGG or MetaCyc, so a group may be only a fragment of its pathway.

- ATP + Deamino-NAD+ + L-Glutamine + H2O → AMP + L-Glutamate + H+ + Nicotinamide adenine dinucleotide + Diphosphate in the cytosol. Nicotinate-mononucleotide adenylyltransferase (EC 6.3.5.1), encoded by WP_009152721.1.
- H2O + NMN → Phosphate + N Ribosylnicotinamide C11H15N2O5 in the cytosol. Nicotinamide ribonucleotide phosphohydrolase (EC 3.1.3.5), encoded by WP_009153431.1.
- Phosphate + N Ribosylnicotinamide C11H15N2O5 ⇌ H+ + Nicotinamide + Alpha-D-Ribose 1-phosphate in the cytosol. Purine nucleoside phosphorylase (EC 2.4.2.1), no gene assigned.
- ATP + Nicotinate D-ribonucleoside → ADP + H+ + Nicotinate D-ribonucleotide in the cytosol. Nicotinate D-ribonucleotide synthase (ATP) (EC 2.7.1.173), encoded by WP_009153431.1.
- H2O + Nicotinate D-ribonucleotide → Phosphate + Nicotinate D-ribonucleoside in the cytosol. 5'-nucleotidase (EC 3.1.3.5), no gene assigned.

Subsystem: NAD Metabolism